Pathway: Cobalamin transport and metabolism - Nocardiopsis moroccensis ZS3416R2A
KEGG pathway nmor04980
Organism: Nocardiopsis moroccensis ZS3416R2A (Prokaryotes > Bacteria > Actinomycetota > Streptosporangiales)
Projected from a reference pathway through KEGG orthologs, so not all of it need apply to this organism.
Only part of this genome's gene assignments is listed here.
Class: Organismal Systems > Digestive system

## Interactions and regulation (reference wiring, genes placed by orthology)
  Key: -> activation, -| inhibition, => induced expression, =| repressed expression, --- binding, -+- dissociation, ..> indirect effect, -/- lost interaction, ... state change.
  Cobamide coenzyme -> scpA

## Genes
  scpA (ACUKCB_19180): methylmalonyl-CoA mutase [K01847; EC 5.4.99.2]
